glycerophosphodiester degradation

Organism: Prunus avium
Source: SweetcherryCyc enzyme list, placed on PMN pathways by enzyme name (computationally predicted pathway/genome database)

Identifier: PWY-6952
Pathway class: Glycerol Degradation
Linked pathways: glycerone phosphate -> glycolysis I (from glucose 6-phosphate)
Evidence in the reference record: experimental

Summary (from the reference record of this pathway):
Escherichia coli K12 possesses two systems the salvage of glycerophosphoryl diesters, the Glp system and the Ugp system.

In the Glp system, the glpQ gene encodes a periplasmic glycerophosphoryl diester phosphodiesterase (periplasmic GDP) which hydrolyzes deacylated phospholipids to an alcohol and sn-glycerol 3-phosphate. The latter is then transported into the cell by the GlpT transporter. Periplasmic GDP is specific for the glycerophospho- moiety of the substrate, while the alcohol can be any one of several alcohols. This provides the cell with the capability of channeling a wide variety of glycerophosphodiesters into the glpQT-encoded dissimilatory system.

In the Ugp system the diesters are hydrolyzed during transport at the cytoplasmic side of the inner membrane to sn-glycerol 3-phosphate and an alcohol by a cytoplasmic GDP, an enzyme encoded by the ugpQ gene. The Ugp system is induced when the cells are starved for inorganic phospate, which is generates phosphate by the system [PMID 1851953].

In Escherichia coli sn-glycerol 3-phosphate can be further metabolized to glycerone phosphate by either of two membrane-bound enzymes, depending on the growth conditions. The presumed role of this process is the salvage of glycerol and glycerol phosphates generated by the breakdown of phospholipids and triacylglycerol. Under aerobic conditions, a homodimeric aerobic glycerol-3-P dehydrogenase (encoded by the glpD gene) is produced, which can accept either oxygen or nitrate as the electron acceptor [PMID 340460]. Under anaerobic conditions, a different glycerol-3-P dehydrogenase is preferentially expressed. This tri-heteromeric protein complex, which is encoded by the glpACB operon, channels the electrons from sn-glycerol 3-phosphate to either fumarate or nitrate [PMID 3286606].

Steps:
1. an sn-glycerol 3-phosphate + H2O => an alcohol + sn-glycerol 3-phosphate + H+ (EC 3.1.4.46; GLYCPDIESTER-RXN)
   enzyme: glycerophosphoryl diester phosphodiesterase, encoded by PAV_SC0000065.1_G270.1.MK, PAV_SC0001080.1_G590.1.MK, PAV_SC0000358.1_G270.1.MK, PAV_SC0000500.1_G080.1.MK, PAV_SC0000557.1_G1270.1.MK, PAV_SC0000034.1_G040.1.MK, PAV_SC0004527.1_G010.1.MK
2. an electron-transfer quinone + sn-glycerol 3-phosphate [in] => an electron-transfer quinol + glycerone phosphate [in] (EC 1.1.5.3; RXN-15745; location: inner membrane (sensu Gram-negative Bacteria))
   no enzyme is linked to this step in the database

Genes (7): PAV_SC0000065.1_G270.1.MK, PAV_SC0001080.1_G590.1.MK, PAV_SC0000358.1_G270.1.MK, PAV_SC0000500.1_G080.1.MK, PAV_SC0000557.1_G1270.1.MK, PAV_SC0000034.1_G040.1.MK, PAV_SC0004527.1_G010.1.MK
